L-threonine degradation via oxydo-reductase pathway in Hymenobacter qilianensis

Class: Amino-acid degradation. Proteins placed by automatic annotation (unreviewed entries).

Sub-pathway: glycine from L-threonine
Step 2 of 2: glycine C-acetyltransferase (EC 2.3.1.29). Genes: kbl (H9L05_08540, A0A7H0GZ72)
  glycine + acetyl-CoA = (2S)-2-amino-3-oxobutanoate + CoA [RHEA:20736]
